Pathway: Fructose and mannose metabolism - Actinacidiphila bryophytorum
KEGG pathway abry00051
Organism: Actinacidiphila bryophytorum (Prokaryotes > Bacteria > Actinomycetota > Actinacidiphila)
The steps and any description are KEGG's general ones. This genome's genes are matched to them by orthology.
Class: Metabolism > Carbohydrate metabolism

[GDP-Man biosynthesis, Fru-6P => GDP-Man (module M01000, complete in this genome)]
1) D-Fructose 6-phosphate <=> D-Mannose 6-phosphate. D-Mannose 6-phosphate <=> D-Fructose 6-phosphate (R00772, EC 5.3.1.8). Catalysed by mannose-6-phosphate isomerase: manA (NYE86_05140).
2) D-Mannose 6-phosphate <=> D-Mannose 1-phosphate (R01818, EC 5.4.2.8). Catalysed by phosphomannomutase: NYE86_05125, NYE86_30445; mannose-1-phosphate guanylyltransferase / phosphomannomutase: NYE86_14570.
3) D-Mannose 1-phosphate => GDP-mannose. GTP + D-Mannose 1-phosphate <=> Diphosphate + GDP-mannose (R00885, EC 2.7.7.13). Catalysed by mannose-1-phosphate guanylyltransferase / phosphomannomutase: NYE86_14570.

[GDP-L-Fuc biosynthesis, GDP-Man => GDP-L-Fuc (module M01016, complete in this genome)]
1) GDP-mannose => GDP-4-dehydro-6-deoxy-D-mannose. GDP-mannose <=> GDP-4-dehydro-6-deoxy-D-mannose + H2O (R00888, EC 4.2.1.47). Catalysed by GDPmannose 4,6-dehydratase: gmd (NYE86_08520).
2) GDP-4-dehydro-6-deoxy-D-mannose => GDP-L-fucose. GDP-L-fucose + NADP+ <=> GDP-4-dehydro-6-deoxy-D-mannose + NADPH + H+ (R05692, EC 1.1.1.271). Catalysed by GDP-L-fucose synthase: NYE86_08525.

[Further reactions]
D-Fructose => D-Fructose 6-phosphate. ATP + D-Fructose <=> ADP + D-Fructose 6-phosphate (R00760, EC 2.7.1.4). Catalysed by fructokinase: NYE86_19180.
D-Fructose 6-phosphate => D-Fructose 1,6-bisphosphate. ATP + D-Fructose 6-phosphate <=> ADP + D-Fructose 1,6-bisphosphate (R00756, EC 2.7.1.11). Catalysed by ATP-dependent phosphofructokinase / diphosphate-dependent phosphofructokinase: NYE86_09295, NYE86_16310, NYE86_27590.
D-Fructose 1,6-bisphosphate => D-Fructose 6-phosphate. D-Fructose 1,6-bisphosphate + H2O <=> D-Fructose 6-phosphate + Orthophosphate (R00762, EC 3.1.3.11). Catalysed by fructose-1,6-bisphosphatase II: glpX (NYE86_29900).
D-Fructose 6-phosphate <=> D-Fructose 1,6-bisphosphate. Diphosphate + D-Fructose 6-phosphate <=> Orthophosphate + D-Fructose 1,6-bisphosphate (R00764, EC 2.7.1.90). Catalysed by ATP-dependent phosphofructokinase / diphosphate-dependent phosphofructokinase: NYE86_09295, NYE86_16310, NYE86_27590.
D-Fructose 1,6-bisphosphate <=> D-Glyceraldehyde 3-phosphate. D-Fructose 1,6-bisphosphate <=> Glycerone phosphate + D-Glyceraldehyde 3-phosphate (R01068, EC 4.1.2.13). Catalysed by fructose-bisphosphate aldolase, class II: NYE86_06345, fbaA (NYE86_33940).
D-Glyceraldehyde 3-phosphate <=> Glycerone phosphate (R01015, EC 5.3.1.1). Catalysed by triosephosphate isomerase (TIM): tpiA (NYE86_09960).
D-Fructose 1-phosphate <=> Glycerone phosphate + D-Glyceraldehyde (R02568, EC 4.1.2.13). Catalysed by fructose-bisphosphate aldolase, class II: NYE86_06345, fbaA.
L-Rhamnose <=> L-Rhamnulose (R02437, EC 5.3.1.14). Catalysed by L-rhamnose isomerase / sugar isomerase: rhaI (NYE86_15315).
L-Rhamnulose => L-Rhamnulose 1-phosphate. ATP + L-Rhamnulose <=> ADP + L-Rhamnulose 1-phosphate (R03014, EC 2.7.1.5). Catalysed by rhamnulokinase: NYE86_15305.
alpha-D-Glucose <=> D-Fructose (R00878, EC 5.3.1.5). Catalysed by xylose isomerase: xylA (NYE86_30285).
D-Sorbitol => alpha-D-Glucose. D-Sorbitol + Oxygen <=> alpha-D-Glucose + Hydrogen peroxide (R11620, EC 1.1.3.41). Catalysed by alditol oxidase: NYE86_12660.
L-Fuculose 1-phosphate => (S)-Lactaldehyde + Glycerone phosphate. L-Fuculose 1-phosphate <=> Glycerone phosphate + (S)-Lactaldehyde (R02262, EC 4.1.2.17). Catalysed by L-fuculose-phosphate aldolase: NYE86_10285.
D-Allose 6-phosphate <=> D-Allulose 6-phosphate (R09030, EC 5.3.1.6). Catalysed by ribose 5-phosphate isomerase B: NYE86_06580, NYE86_29690.
L-Fucose => L-Fucono-1,5-lactone. L-Fucose + NAD+ <=> L-Fucono-1,5-lactone + NADH + H+ (R08926, EC 1.1.1.122). Catalysed by D-threo-aldose 1-dehydrogenase: NYE86_11395.
L-Fucono-1,5-lactone => L-Fuconate. L-Fucono-1,5-lactone + H2O <=> L-Fuconate (R10689, EC 3.1.1.120). Catalysed by L-fucono-1,5-lactonase: NYE86_11400.
L-Fuconate => 2-Dehydro-3-deoxy-L-fuconate. L-Fuconate <=> 2-Dehydro-3-deoxy-L-fuconate + H2O (R03688, EC 4.2.1.68). Catalysed by L-fuconate dehydratase: NYE86_11370, NYE86_22810.
alpha-L-Fucopyranose <=> beta-L-Fucopyranose (R10764, EC 5.1.3.29). Catalysed by L-fucose mutarotase: NYE86_00720.
D-Mannitol 1-phosphate <=> Mannitol. D-Mannitol 1-phosphate + H2O <=> Mannitol + Orthophosphate (R02167, EC 3.1.3.22). Catalysed by mannitol-1-/sugar-/sorbitol-6-phosphatase: NYE86_07900.

[Modules complete in this genome]
GDP-L-Fuc biosynthesis, GDP-Man => GDP-L-Fuc (M01016)
GDP-Man biosynthesis, Fru-6P => GDP-Man (M01000)
